Organism: Pseudonocardia ammonioxydans. Proteins placed by automatic annotation (unreviewed entries).

Sub-pathway: 5-phospho-alpha-D-ribose 1-diphosphate from D-ribose 5-phosphate (route I)
Step 1 of 1: ribose-phosphate diphosphokinase (EC 2.7.6.1). Genes: prs (SAMN05216207_10375, A0A1I5FCY9)
  D-ribose 5-phosphate + ATP = 5-phospho-alpha-D-ribose 1-diphosphate + AMP + H(+) [RHEA:15609]

Pathway: 5-phospho-alpha-D-ribose 1-diphosphate biosynthesis (metabolic intermediate biosynthesis) in Pseudonocardia ammonioxydans.
